CTP biosynthesis via de novo pathway in Caloramator mitchellensis

Class: Pyrimidine metabolism. Proteins placed by automatic annotation (unreviewed entries).

Sub-pathway: UDP from UMP (UMPK route)
Step 1 of 1: UMP kinase (EC 2.7.4.22). Genes: pyrH (ABG79_01167, A0A0R3JTY1)
  UMP + ATP = UDP + ADP [RHEA:24400]

Sub-pathway: CTP from UDP
Step 2 of 2: CTP synthase (glutamine hydrolyzing) (EC 6.3.4.2). Genes: pyrG (ABG79_00569, A0A0R3K2X9)
  UTP + L-glutamine + ATP + H2O = CTP + L-glutamate + ADP + phosphate + 2 H(+) [RHEA:26426]
  UTP + NH4(+) + ATP = CTP + ADP + phosphate + 2 H(+) [RHEA:16597]
  L-glutamine + H2O = L-glutamate + NH4(+) [RHEA:15889]
